Tetrahydrofolate interconversion in Nicotiana attenuata

Class: One-carbon metabolism. Proteins placed by automatic annotation (unreviewed entries).

Member: glycine hydroxymethyltransferase (EC 2.1.2.1). Genes: GLYM_2 (A4A49_31166, A0A1J6HU64), SHM2 (A4A49_34539, A0A1J6HXZ6), SHM4_1 (A4A49_04474, A0A1J6IML0), SHM7_0 (A4A49_31930, A0A1J6IQ99), GLYM_3 (A4A49_42496, A0A1J6JMT1), SHM4_0 (A4A49_29825, A0A1J6KKZ7), GLYM_0 (A4A49_33285, A0A314KQ15), SHM3_0 (A4A49_22571, A0A314KUD3), SHM3_1 (A4A49_06356, A0A314KXS0), SHM7_1 (A4A49_01133, A0A314LD38), GLYM_1 (A4A49_25960, A0A314LJ57)
  (6R)-5,10-methylene-5,6,7,8-tetrahydrofolate + glycine + H2O = (6S)-5,6,7,8-tetrahydrofolate + L-serine [RHEA:15481]
Member: methylenetetrahydrofolate reductase (NADH) (EC 1.5.1.54); methylenetetrahydrofolate reductase [NAD(P)H] (EC 1.5.1.20). Genes: A4A49_36255 (A0A1J6K792), MTHR1 (A4A49_03149, A0A314L6R0)
  (6S)-5-methyl-5,6,7,8-tetrahydrofolate + NAD(+) = (6R)-5,10-methylene-5,6,7,8-tetrahydrofolate + NADH + H(+) [RHEA:19821]
Member: formate--tetrahydrofolate ligase (EC 6.3.4.3). Genes: THFS (A4A49_40654, A0A314KP34)
  (6S)-5,6,7,8-tetrahydrofolate + formate + ATP = (6R)-10-formyltetrahydrofolate + ADP + phosphate [RHEA:20221]
